Organism: Triticum dicoccoides
Source: MapMan bin assignment (PLAZA 5.0)

Genes assigned to this bin (3):
- TRIDC4AG065270
- TRIDC7AG004920
- TRIDC7AG010390

MapMan bin: Redox homeostasis > enzymatic reactive oxygen scavenging > superoxide dismutase activities > iron superoxide dismutase (FSD)
Identifier: 10.2.1.1
Parent bin: Redox homeostasis > enzymatic reactive oxygen scavenging > superoxide dismutase activities
